Organism: Pardalotus punctatus. Proteins placed by automatic annotation (unreviewed entries).

Other members. Genes: Phka2 (PARPUN_R03105, A0A7L3HW73), Phkb (PARPUN_R12514, A0A7L3HX69), Phka1 (PARPUN_R09109, A0A7L3I2D2)

Pathway: glycogen metabolism (glycan biosynthesis) in Pardalotus punctatus.
